# Various types of N-glycan biosynthesis - Kwoniella shandongensis
KEGG pathway ksn00513
Organism: Kwoniella shandongensis (Eukaryotes > Fungi > Basidiomycetes > Tremellomycetes)
The steps and any description are KEGG's general ones. This genome's genes are matched to them by orthology.
Only part of this genome's gene assignments is listed here.
Class: Metabolism > Glycan biosynthesis and metabolism

[Reactions]
(Glc)3 (GlcNAc)2 (Man)9 (PP-Dol)1 + Protein asparagine => Dolichyl diphosphate + (Glc)3 (GlcNAc)2 (Man)9 (Asn)1. Protein asparagine + G00008 <=> Dolichyl diphosphate + G00009 (R05976, EC 2.4.99.18). Catalysed by dolichyl-diphosphooligosaccharide---protein glycosyltransferase: CI109_104287 (43588108); dolichyl-diphosphooligosaccharide---protein glycosyltransferase subunit 1 (ribophorin I): CI109_106027 (43589221); dolichyl-diphosphooligosaccharide---protein glycosyltransferase subunit 2 (ribophorin II): CI109_102397 (43588582); dolichyl-diphosphooligosaccharide---protein glycosyltransferase subunit 3/6: CI109_100639 (43588737); dolichyl-diphosphooligosaccharide---protein glycosyltransferase subunit DDOST/WBP1: CI109_100758 (43592662).
(GlcNAc)2 (Man)9 (Asn)1 => (GlcNAc)2 (Man)8 (Asn)1. H2O + G00011 <=> D-Mannose + G10694 (R06722, EC 3.2.1.209). Catalysed by endoplasmic reticulum Man9GlcNAc2 1,2-alpha-mannosidase: CI109_103403 (43589781).
(GlcNAc)2 (Man)8 (Asn)1 => (GlcNAc)2 (Man)5 (Asn)1. G10694 + 3 H2O <=> G00012 + 3 D-Mannose (R12479, EC 3.2.1.113). Catalysed by mannosyl-oligosaccharide alpha-1,2-mannosidase: CI109_100684 (43588693).
GDP-D-mannose + G00003 <=> GDP + G00004 (R05973, EC 2.4.1.132). Catalysed by alpha-1,3/alpha-1,6-mannosyltransferase: CI109_106598 (43588081).
GDP-D-mannose + G00004 <=> GDP + G00005 (R06238, EC 2.4.1.257). Catalysed by alpha-1,3/alpha-1,6-mannosyltransferase: CI109_106598.
Dolichyl phosphate D-mannose + G00006 <=> Dolichyl phosphate + G10595 (R06258, EC 2.4.1.258). Catalysed by alpha-1,3-mannosyltransferase: CI109_101544 (43586625).
Dolichyl phosphate D-mannose + G10597 <=> Dolichyl phosphate + G00007 (R06261, EC 2.4.1.261). Catalysed by alpha-1,2-mannosyltransferase: CI109_105657 (43588296).

[Interactions and regulation (reference wiring, genes placed by orthology)]
CI109_103403 is linked to CI109_100684 (relation type not given).
